Pathway: Valine, leucine and isoleucine biosynthesis - Pogonomyrmex barbatus (red harvester ant)
KEGG pathway pbar00290
Organism: Pogonomyrmex barbatus (red harvester ant) (Eukaryotes > Animals > Insects > Hymenoptera)
Genes are placed on KEGG's reference pathway by orthology. The organism may not use every step.
Class: Metabolism > Amino acid metabolism

Reactions:
- 3-Methyl-2-oxobutanoic acid => L-Valine. L-Valine + 2-Oxoglutarate <=> 3-Methyl-2-oxobutanoic acid + L-Glutamate (R01214, EC 2.6.1.42). Catalysed by branched-chain amino acid aminotransferase: Bcat (105423101).
- (S)-3-Methyl-2-oxopentanoic acid => L-Isoleucine. L-Isoleucine + 2-Oxoglutarate <=> (S)-3-Methyl-2-oxopentanoic acid + L-Glutamate (R02199, EC 2.6.1.42). Catalysed by branched-chain amino acid aminotransferase: Bcat.
- L-Threonine => 2-Oxobutanoate. L-Threonine <=> 2-Oxobutanoate + Ammonia (R00996, EC 4.3.1.19). Catalysed by threonine dehydratase: 105428221, 105428555.
- L-Leucine <=> 4-Methyl-2-oxopentanoate. L-Leucine + 2-Oxoglutarate <=> 4-Methyl-2-oxopentanoate + L-Glutamate (R01090, EC 2.6.1.42). Catalysed by branched-chain amino acid aminotransferase: Bcat.
